# Lysine biosynthesis - Clavibacter michiganensis subsp. michiganensis
KEGG pathway cmi00300
Organism: Clavibacter michiganensis subsp. michiganensis (Prokaryotes > Bacteria > Actinomycetota > Clavibacter)
Projected from a reference pathway through KEGG orthologs, so not all of it need apply to this organism.
Class: Metabolism > Amino acid metabolism

[Lysine biosynthesis, succinyl-DAP pathway, aspartate => lysine (module M00016, complete in this genome)]
1. L-Aspartate => 4-Phospho-L-aspartate. ATP + L-Aspartate <=> ADP + 4-Phospho-L-aspartate (R00480, EC 2.7.2.4). Catalysed by aspartate kinase: lysC (CMM_0902).
2. 4-Phospho-L-aspartate => L-Aspartate 4-semialdehyde. L-Aspartate 4-semialdehyde + Orthophosphate + NADP+ <=> 4-Phospho-L-aspartate + NADPH + H+ (R02291, EC 1.2.1.11). Catalysed by aspartate-semialdehyde dehydrogenase: asdA (CMM_0903).
3. L-Aspartate 4-semialdehyde => (2S,4S)-4-Hydroxy-2,3,4,5-tetrahydrodipicolinate. L-Aspartate 4-semialdehyde + Pyruvate <=> (2S,4S)-4-Hydroxy-2,3,4,5-tetrahydrodipicolinate + H2O (R10147, EC 4.3.3.7). Catalysed by 4-hydroxy-tetrahydrodipicolinate synthase: dapA (CMM_2035).
4. (2S,4S)-4-Hydroxy-2,3,4,5-tetrahydrodipicolinate => 2,3,4,5-Tetrahydrodipicolinate. 2,3,4,5-Tetrahydrodipicolinate + NAD+ + H2O <=> (2S,4S)-4-Hydroxy-2,3,4,5-tetrahydrodipicolinate + NADH + H+ (R04198, EC 1.17.1.8). Catalysed by 4-hydroxy-tetrahydrodipicolinate reductase: dapB (CMM_2040). Alternatively: 2,3,4,5-Tetrahydrodipicolinate + NADP+ + H2O <=> (2S,4S)-4-Hydroxy-2,3,4,5-tetrahydrodipicolinate + NADPH + H+ (R04199, EC 1.17.1.8). Catalysed by 4-hydroxy-tetrahydrodipicolinate reductase: dapB.
5. 2,3,4,5-Tetrahydrodipicolinate => N-Succinyl-2-L-amino-6-oxoheptanedioate. Succinyl-CoA + 2,3,4,5-Tetrahydrodipicolinate + H2O <=> CoA + N-Succinyl-2-L-amino-6-oxoheptanedioate (R04365, EC 2.3.1.117). Catalysed by 2,3,4,5-tetrahydropyridine-2,6-dicarboxylate N-succinyltransferase: dapD (CMM_1177).
6. N-Succinyl-2-L-amino-6-oxoheptanedioate <=> N-Succinyl-LL-2,6-diaminoheptanedioate. N-Succinyl-LL-2,6-diaminoheptanedioate + 2-Oxoglutarate <=> N-Succinyl-2-L-amino-6-oxoheptanedioate + L-Glutamate (R04475, EC 2.6.1.17). Catalysed by acetylornithine/N-succinyldiaminopimelate aminotransferase: argD (CMM_1998); N-succinyldiaminopimelate aminotransferase: CMM_1275.
7. N-Succinyl-LL-2,6-diaminoheptanedioate => LL-2,6-Diaminoheptanedioate. N-Succinyl-LL-2,6-diaminoheptanedioate + H2O <=> Succinate + LL-2,6-Diaminoheptanedioate (R02734, EC 3.5.1.18). Catalysed by succinyl-diaminopimelate desuccinylase: dapE (CMM_1178), argE (CMM_1420).
8. LL-2,6-Diaminoheptanedioate <=> meso-2,6-Diaminoheptanedioate (R02735, EC 5.1.1.7). Catalysed by diaminopimelate epimerase: dapF (CMM_2021).
9. meso-2,6-Diaminoheptanedioate => L-Lysine. meso-2,6-Diaminoheptanedioate <=> L-Lysine + CO2 (R00451, EC 4.1.1.20). Catalysed by diaminopimelate decarboxylase: lysA (CMM_1152).

[Further reactions]
- 2-Oxoadipate <=> L-2-Aminoadipate. L-2-Aminoadipate + 2-Oxoglutarate <=> 2-Oxoadipate + L-Glutamate (R01939, EC 2.6.1.39). Catalysed by 2-aminoadipate transaminase: CMM_2969.
- meso-2,6-Diaminoheptanedioate => UDP-N-acetylmuramoyl-L-alanyl-gamma-D-glutamyl-meso-2,6-diaminopimelate. ATP + UDP-N-acetylmuramoyl-L-alanyl-D-glutamate + meso-2,6-Diaminoheptanedioate <=> ADP + Orthophosphate + UDP-N-acetylmuramoyl-L-alanyl-gamma-D-glutamyl-meso-2,6-diaminopimelate (R02788, EC 6.3.2.13). Catalysed by UDP-N-acetylmuramoyl-L-alanyl-D-glutamate--2,6-diaminopimelate ligase: murE (CMM_1864).
- UDP-N-acetylmuramoyl-L-alanyl-gamma-D-glutamyl-meso-2,6-diaminopimelate => UDP-N-acetylmuramoyl-L-alanyl-D-glutamyl-6-carboxy-L-lysyl-D-alanyl-D-alanine. ATP + UDP-N-acetylmuramoyl-L-alanyl-gamma-D-glutamyl-meso-2,6-diaminopimelate + D-Alanyl-D-alanine <=> ADP + Orthophosphate + UDP-N-acetylmuramoyl-L-alanyl-D-glutamyl-6-carboxy-L-lysyl-D-alanyl-D-alanine (R04617, EC 6.3.2.10). Catalysed by UDP-N-acetylmuramoyl-tripeptide--D-alanyl-D-alanine ligase: murF (CMM_1863).
- L-Homoserine <=> L-Aspartate 4-semialdehyde. L-Homoserine + NAD+ <=> L-Aspartate 4-semialdehyde + NADH + H+ (R01773, EC 1.1.1.3). Catalysed by homoserine dehydrogenase: thrA (CMM_1153).
- L-Homoserine <=> L-Aspartate 4-semialdehyde. L-Homoserine + NADP+ <=> L-Aspartate 4-semialdehyde + NADPH + H+ (R01775, EC 1.1.1.3). Catalysed by homoserine dehydrogenase: thrA.

[Modules complete in this genome]
- Lysine biosynthesis, succinyl-DAP pathway, aspartate => lysine (M00016)
